A KEGG organism pathway
Organism: Staphylococcus xylosus SMQ-121 (Prokaryotes > Bacteria > Bacilli > Staphylococcus)
Genes are placed on KEGG's reference pathway by orthology. The organism may not use every step.

[Genes]
- SXYLSMQ121_0935: DNA polymerase III polC-type [K02342; EC 2.7.7.7]
- SXYLSMQ121_1102: DNA polymerase III alpha subunit [K02337; EC 2.7.7.7]
- SXYLSMQ121_1542: DNA polymerase III polC-type [K03763; EC 2.7.7.7]
- SXYLSMQ121_2289: DNA polymerase III subunits gamma and tau [K02343; EC 2.7.7.7]
- SXYLSMQ121_2281: DNA polymerase III delta prime subunit [K02341; EC 2.7.7.7]
- SXYLSMQ121_1207: DNA polymerase III delta subunit [K02340; EC 2.7.7.7]
- SXYLSMQ121_0002: DNA polymerase III beta subunit [K02338; EC 2.7.7.7]
- SXYLSMQ121_0016: Replicative DNA helicase [K02314; EC 5.6.2.3]
- SXYLSMQ121_1230: DNA primase [K02316; EC 2.7.7.101]
- SXYLSMQ121_0820: Single-stranded DNA-binding protein [K03111]
- SXYLSMQ121_2407: Single-stranded DNA-binding protein [K03111]
- SXYLSMQ121_1344: RNase H [K03469; EC 3.1.26.4]
- SXYLSMQ121_1560: Ribonuclease HII [K03470; EC 3.1.26.4]
- SXYLSMQ121_1659: Ribonuclease HIII [K03471; EC 3.1.26.4]
- SXYLSMQ121_1114: DNA polymerase I [K02335; EC 2.7.7.7]
- SXYLSMQ121_0924: DNA ligase [K01972; EC 6.5.1.2]

Name of this pathway: DNA replication - Staphylococcus xylosus SMQ-121
KEGG pathway sxl03030
Class: Genetic Information Processing > Replication and repair
